Na+-translocating Fd:NADH oxidoreductase in Segatella copri DSM 18205

Genome GCF_020735445.1 (Bacteroidota); 6 of 6 orthologous groups present.

- RnfA, Na+-translocating ferredoxin:NAD+ oxidoreductase RNF, RnfA subunit (COG4657; EC 7.2.1.2): LK433_RS08640 (WP_006848658.1, 200 aa)
- RnfB, Na+-translocating ferredoxin:NAD+ oxidoreductase RNF, RnfB subunit (COG2878; EC 7.2.1.2): LK433_RS08615 (WP_006848663.1, 280 aa)
- RnfC, Na+-translocating ferredoxin:NAD+ oxidoreductase  RNF, RnfC subunit (COG4656; EC 7.2.1.2): LK433_RS08620 (WP_006848662.1, 450 aa)
- RnfD, Na+-translocating ferredoxin:NAD+ oxidoreductase  RNF, RnfD subunit (COG4658; EC 7.2.1.2): LK433_RS08625 (WP_006848661.1, 333 aa)
- RnfE, Na+-translocating ferredoxin:NAD+ oxidoreductase  RNF, RnfE subunit (COG4660; EC 7.2.1.2): LK433_RS08635 (WP_006848659.1, 194 aa)
- RnfG, Na+-translocating ferredoxin:NAD+ oxidoreductase RNF, RnfG subunit (COG4659; EC 7.2.1.2): LK433_RS08630 (WP_006848660.1, 224 aa)
